DNA damage response > nonhomologous end-joining (NHEJ) repair > KU-helicase-associated DNA exonuclease (WEX)
Glycine max, MapMan bin assignment (MapMan store resource 533)

Identifier: 14.4.2
Parent bin: DNA damage response > nonhomologous end-joining (NHEJ) repair

Genes assigned to this bin (2):
- glyma.11g254800
- LOC100801291 (Werner Syndrome-like exonuclease)
